Protein biosynthesis > mRNA quality control > NMD Nonsense-Mediated Decay > eRF1-eRF3 aberrant mRNA detection complex > component eRF1
Saccharum spontaneum, MapMan bin assignment (PLAZA 5.0)

Identifier: 17.3.2.1.1
Parent bin: Protein biosynthesis > mRNA quality control > NMD Nonsense-Mediated Decay > eRF1-eRF3 aberrant mRNA detection complex

Genes assigned to this bin (7):
- Sspon.07G0009220-1A
- Sspon.01G0025960-1A
- Sspon.02G0034390-2P
- Sspon.02G0034390-1P
- Sspon.07G0009220-2C
- Sspon.02G0034390-2C
- Sspon.02G0034390-1B
